Clusters of the STRING functional association network
Organism: Sulfolobus acidocaldarius DSM 639

Mixed, incl. Trehalase activity, and Alpha/beta hydrolase fold-1: SACI_RS01060, SACI_RS01065, SACI_RS01075, SACI_RS01475, SACI_RS12200, SACI_RS05080, treH2, SACI_RS08400, treH1, SACI_RS08770, SACI_RS08775, SACI_RS08780, SACI_RS10700
Trehalase activity, and Alpha/beta hydrolase fold-1: SACI_RS01475, SACI_RS05080, treH2, SACI_RS08400, treH1, SACI_RS10700
Ribosomal protein: rps4, rps11, rpl18e, rps9, rpl10e, rpl34e, rpl30, rps5, rpl19e, rpl32e, rps8, rps14, rps4e, rpl24, rpl29, fusA, rpl37ae, rpl15e, rps3ae, rpl21e, rps17e, rpl30e, rpl24e, rps28e, SACI_RS03670, rpl14e, rps15, rps6e, SACI_RS04030, rps24e, rpl44e, rpl12, rpl1, rpl18a, rpl31e, rps19e, rpl7ae, SACI_RS07405
Ribosomal protein: rps4, rps11, rpl18e, rps9, rpl10e, rpl34e, rpl30, rps5, rpl19e, rps8, rps14, rpl24, rpl29, rpl37ae, rpl15e, rps3ae, rpl21e, rps17e, rpl30e, rps28e, SACI_RS03670, rpl14e, rps15, rps6e, SACI_RS04030, rps24e, rpl44e, rpl12, rpl1, rpl18a, rpl31e, rpl7ae, SACI_RS07405
Ribosomal protein: rps4, rps11, rpl18e, rps9, rpl34e, rpl30, rps8, rps14, rpl24, rpl29, rpl37ae, rpl15e, rps3ae, rpl21e, rps17e, rpl30e, rps28e, rpl14e, rps15, rps6e, SACI_RS04030, rps24e, rpl44e, rpl12, rpl1, rpl31e, SACI_RS07405
Ribosomal protein: rps4, rps11, rpl18e, rps9, rpl34e, rpl30, rps14, rpl24, rpl29, rpl37ae, rpl15e, rps3ae, rpl21e, rps17e, rpl30e, rps28e, rpl14e, rps15, rps6e, rpl44e, rpl1
Mixed, incl. Cytosolic ribosome, and Ribosomal protein L23/L15e core domain superfamily: rps8, SACI_RS04030, rps24e, rpl12, rpl31e, SACI_RS07405
Mixed, incl. Large ribosomal subunit rRNA binding, and Ribosomal protein L7Ae/L30e/S12e/Gadd45: rpl10e, rps5, rpl19e, SACI_RS03670, rpl18a, rpl7ae
Mixed, incl. RNA-binding S4 domain, and EF-G domain III/V-like: rpl32e, rps4e, fusA, rpl24e, rps19e
Ribosomal subunit, and Initiation factor: rps13, rpoD, rps2, rpl15, rpl5, rpl14, rps3, rpl22, rpl2, rpl3, rps10, rps7, rps12, infB, eif1a
Mixed, incl. Small ribosomal subunit, and 3 iron, 4 sulfur cluster binding: rps13, rpoD, rpl5, rpl14, rps3, rps10, rps7
Large ribosomal subunit, and Elongation factor Tu domain 2: rps2, rpl15, rpl22, rpl2, infB
Translation initiation factor activity, and Translational termination: SACI_RS03205, SACI_RS03985, yciH, eif2b, prf1, SACI_RS06090
Protein targeting: secY, SACI_RS03630, srp54, secE, ftsY
Mixed, incl. Ribosome biogenesis, and Exosome: nep1, tmcA, csl4, rtcA, SACI_RS02840, SACI_RS02885, rrp42, rph, rrp4, SACI_RS03410, SACI_RS03415, rps8e, tru, SACI_RS04580, SACI_RS04615, SACI_RS05195, SACI_RS06405, eif6, SACI_RS07450, SACI_RS07660, SACI_RS11190
Mixed, incl. Preribosome, large subunit precursor, and 16S rRNA methyltransferase RsmB/F: SACI_RS02885, SACI_RS03410, SACI_RS03415, rps8e, SACI_RS04580, SACI_RS05195, eif6, SACI_RS07450, SACI_RS07660, SACI_RS11190
Ribosome biogenesis, and GTPase activity: rps8e, SACI_RS04580, eif6, SACI_RS07450, SACI_RS07660
Exosome, and rRNA methylation: nep1, csl4, rtcA, rrp42, rph, rrp4, SACI_RS04615
Unfolded protein binding: gimC, thsB, thsB-2, thsA, pfdA, SACI_RS07010
Aminoacyl-tRNA synthetase, and TGS-like: lysS, dnaG, tys1, cysRS, leuS1, trpS, ileS, SACI_RS02940, hisS, SACI_RS05565, thrS-cat, argS, valS, alaRS, pheT, pheS, gltX, metG, leuS, serS, SACI_RS11425, SACI_RS11430
tRNA aminoacylation: lysS, tys1, cysRS, leuS1, trpS, ileS, hisS, thrS-cat, argS, valS, pheT, pheS, gltX, metG, leuS, serS
tRNA aminoacylation: lysS, leuS1, ileS, argS, pheT, pheS, gltX, metG, leuS
Aminoacyl-tRNA synthetase, class Ia, anticodon-binding: ileS, argS, gltX, metG, leuS
tRNA synthetases class I (W and Y), and Aminoacyl-tRNA synthetase, class II (G/ P/ S/T): tys1, cysRS, trpS, thrS-cat, valS, serS
Ribonucleoside monophosphate metabolic process, and glutamyl-tRNA(Gln) amidotransferase complex: purT, gatA, SACI_RS02020, guaAA, upp, gatB, SACI_RS03335, SACI_RS03340, als, purA, aspS, SACI_RS04070, SACI_RS04350, purE, purK, pyrH, gatC, gatA-2, gatD, gatE, SACI_RS07575, marC, SACI_RS07585, SACI_RS07590, pyrD, pyrC, SACI_RS07605, pyrI, pyrB, pyrE, pyrF, SACI_RS07630, purC, purS, purL, purF-1, purF-2, purD, purM, pyrA, carB, SACI_RS08125, gatA-3
Transcription, DNA-templated, and Helicase/UvrB, N-terminal: rpoN, rpoM, rpoL, SACI_RS00925, rpoF, tfe, rpoG, SACI_RS03170, rpoA2, rpoA1, rpoB, rpoH, SACI_RS03905, rpoE, rpoP, tifB, SACI_RS06335, tbp, tfb2, rpoK, SACI_RS07570
RNA polymerase: rpoN, rpoL, rpoF, rpoA2, rpoA1, rpoB, rpoH, rpoE, rpoP, rpoK
Ribonucleoside monophosphate metabolic process, and Pyrimidine biosynthesis: purT, SACI_RS02020, guaAA, upp, SACI_RS03335, SACI_RS03340, als, purA, SACI_RS04070, purE, purK, pyrH, SACI_RS07575, marC, SACI_RS07585, SACI_RS07590, pyrD, pyrC, SACI_RS07605, pyrI, pyrB, pyrE, pyrF, SACI_RS07630, purC, purS, purL, purF-1, purF-2, purD, purM, pyrA, carB, SACI_RS08125
RNA polymerase: rpoN, rpoL, rpoE, rpoP, rpoK
Purine nucleoside monophosphate metabolic process, and De novo CTP biosynthetic process: purT, SACI_RS02020, guaAA, upp, SACI_RS03335, SACI_RS03340, als, purA, SACI_RS04070, purE, purK, pyrH, purC, purS, purL, purF-1, purF-2, purD, purM, SACI_RS08125
Basal transcription factors: rpoM, tfe, tifB, tbp, tfb2
IMP metabolic process: purT, als, purA, purE, purK, purC, purS, purL, purF-1, purF-2, purD, purM
Mixed, incl. Antigen processing-Cross presentation, and Tetratricopeptide-like helical domain superfamily: SACI_RS02600, tip49, psmA, pan, psmB1, SACI_RS03765, sav, SACI_RS04220, psmB2, hsp20, SACI_RS04435, SACI_RS04565, SACI_RS04850, SACI_RS04890, glpK1, SACI_RS05560, SACI_RS05690, SACI_RS05910, SACI_RS06120, SACI_RS11675, hsp14, Saci_1869, SACI_RS09795, SACI_RS10175
Mixed, incl. Proteasome, and Tetratricopeptide-like helical domain superfamily: SACI_RS02600, tip49, psmA, pan, psmB1, SACI_RS04220, psmB2, SACI_RS04435, SACI_RS04850, SACI_RS04890, glpK1, SACI_RS05690, SACI_RS05910, SACI_RS06120, SACI_RS11675, Saci_1869, SACI_RS10175
Phosphoprotein phosphatase activity, and Protein kinase, ATP binding site: SACI_RS02600, SACI_RS04220, SACI_RS05690, SACI_RS06120, Saci_1869
IMP metabolic process: purE, purK, purC, purS, purL, purM
Proteasome, and Glycerol kinase: psmA, pan, psmB1, psmB2, glpK1, SACI_RS11675
Box C/D RNP complex, and Helix-turn-helix XRE-family like proteins: trm1, SACI_RS06425, SACI_RS06430, flpA, SACI_RS06440
Mixed, incl. tRNA 3-trailer cleavage, and 16S rRNA methyltransferase RsmB/F: SACI_RS04975, SACI_RS04980, SACI_RS04985, SACI_RS04990, SACI_RS06130, rnz
Mixed, incl. rRNA methylation, and Methyltransferase complex: sfsA, trmJ, SACI_RS02960, SACI_RS02965, SACI_RS02970, thiI
